Pathway: Phosphonate and phosphinate metabolism - Exaiptasia diaphana (Aiptasia)
KEGG pathway epa00440
Organism: Exaiptasia diaphana (Aiptasia) (Eukaryotes > Animals > other Eumetazoa > Cnidarians)
Genes are placed on KEGG's reference pathway by orthology. The organism may not use every step.
Only part of this genome's gene assignments is listed here.
Class: Metabolism > Metabolism of other amino acids

Natural products containing carbon-phosphorous bonds, so-called C-P compounds, are derivatives of phosphonate and phosphinate with substitution of alkyl group for hydrogen of phosphorus-hydrogen bonds. C-P compounds have been found in many organisms, but only protists and bacteria, mostly Actinobacteria, have biosynthetic capacity. A common reaction in the biosynthetic pathway is C-P bond forming reaction from phosphoenolpyruvate (PEP) to phosphonopyruvate (PnPy) catalyzed by PEP phosphomutase. 2-Aminoethylphosphonate (AEP) is the most abundant C-P compound in the natural world. AEP derivatives include phosphonoprotein, phosphonoglycan, and phosphonolipid. Other known C-P compounds are bioactive substances used in medicine (antibiotics) and agriculture (herbicide) such as fosfomycin, FR-33289, rhizocticin, and bialaphos.

Reactions
Phosphoenolpyruvate <=> 3-Phosphonopyruvate (R00661, EC 5.4.2.9). Catalysed by phosphoenolpyruvate phosphomutase: 110252232.
3-Phosphonopyruvate => Phosphonoacetaldehyde. 3-Phosphonopyruvate <=> Phosphonoacetaldehyde + CO2 (R04053, EC 4.1.1.82). Catalysed by phosphonopyruvate decarboxylase: 110243717.
2-Aminoethylphosphonate => CMP-2-aminoethylphosphonate. CTP + 2-Aminoethylphosphonate <=> Diphosphate + CMP-2-aminoethylphosphonate (R04247, EC 2.7.7.14). Catalysed by ethanolamine-phosphate cytidylyltransferase: 110247526.
CMP-2-aminoethylphosphonate => Diacylglyceryl-2-aminoethylphosphonate. CMP-2-aminoethylphosphonate + 1,2-Diacyl-sn-glycerol <=> CMP + Diacylglyceryl-2-aminoethylphosphonate (R04920, EC 2.7.8.1). Catalysed by ethanolaminephosphotransferase: 110254478; choline/ethanolamine phosphotransferase: 110249485.
N-Trimethyl-2-aminoethylphosphonate => CMP-N-trimethyl-2-aminoethylphosphonate. CTP + N-Trimethyl-2-aminoethylphosphonate <=> Diphosphate + CMP-N-trimethyl-2-aminoethylphosphonate (R02590, EC 2.7.7.15). Catalysed by choline-phosphate cytidylyltransferase: 110246112.
CMP-N-trimethyl-2-aminoethylphosphonate => Diacylglyceryl-N-trimethyl-2-aminoethylphosphonate. CMP-N-trimethyl-2-aminoethylphosphonate + 1,2-Diacyl-sn-glycerol <=> CMP + Diacylglyceryl-N-trimethyl-2-aminoethylphosphonate (R04922, EC 2.7.8.2). Catalysed by choline/ethanolamine phosphotransferase: 110249485.
(2-Amino-1-hydroxyethyl)phosphonate => Glycine. (2-Amino-1-hydroxyethyl)phosphonate + Oxygen <=> Glycine + Orthophosphate (R10722, EC 1.13.11.78). Catalysed by 2-amino-1-hydroxyethylphosphonate dioxygenase (glycine-forming): 110244149.
